Organism: Platysteira castanea. Proteins placed by automatic annotation (unreviewed entries).

Sub-pathway: FMN from riboflavin (ATP route)
Step 1 of 1: riboflavin kinase (EC 2.7.1.26). Genes: Rfk (DYACAS_R02837, A0A7K5V5Q5)
  riboflavin + ATP = FMN + ADP + H(+) [RHEA:14357]

Pathway: FMN biosynthesis (cofactor biosynthesis) in Platysteira castanea.
